Methionine biosynthesis in Synechococcus elongatus PCC 7942 FACHB-805

Genome GCF_000012525.1 (Cyanobacteriota); 7 of 10 orthologous groups present.

- ThrA, Homoserine dehydrogenase (COG0460; EC 1.1.1.3): SYNPCC7942_RS10595 (WP_011244313.1, 432 aa)
- MetA, Homoserine O-succinyltransferase (COG1897; EC 2.3.1.46): SYNPCC7942_RS01890 (WP_011377550.1, 299 aa)
- MET2, Homoserine O-acetyltransferase (COG2021; EC 2.3.1.31): SYNPCC7942_RS08720 (WP_011378154.1, 338 aa)
- MET17, O-acetylhomoserine sulfhydrylase (COG2873; EC 2.5.1.49): SYNPCC7942_RS01885 (WP_011243455.1, 434 aa)
- MetH1, Methionine synthase I (cobalamin-dependent), methyltransferase domain (COG0646; EC 2.1.1.13): SYNPCC7942_RS07020 (WP_011378007.1, 1190 aa)
- MetH2, Methionine synthase I, cobalamin-binding domain (COG1410; EC 2.1.1.13): SYNPCC7942_RS07020 (WP_011378007.1, 1190 aa)
- MetK, S-adenosylmethionine synthetase (COG0192; EC 2.5.1.6): SYNPCC7942_RS12520 (WP_011378476.1, 417 aa)
Not found in this genome: MetC (COG0626), MetE (COG0620), MetK2 (COG1812)
